Tryptophan metabolism in Lentilactobacillus parakefiri
Subsystem of Lactobacillus parakefiri strain JCM 8573 (Tjmoutinho/Lactobacillus), a genome-scale metabolic model of Lentilactobacillus parakefiri. It holds 3 reactions and 2 genes.
The model file names no subsystems; reactions are grouped by the subsystem or pathway that their identifiers have in BiGG, VMH, KEGG or MetaCyc, so a group may be only a fragment of its pathway.

1. rxn03366, EC 1.2.1.-
   H2O + NADP + 5-(2'-Formylethyl)-4,6-dihydroxypicolinate <=> NADPH + 2 H+ + 5-(2'-Carboxyethyl)-4,6-dihydroxypicolinate  (cytosol)
   Genes: 152332_._3_._peg_._2539

2. rxn03365, EC 1.2.1.-
   H2O + NAD + 5-(2'-Formylethyl)-4,6-dihydroxypicolinate <=> NADH + 2 H+ + 5-(2'-Carboxyethyl)-4,6-dihydroxypicolinate  (cytosol)
   Genes: 152332_._3_._peg_._2539

3. Indole-3-acetamide amidohydrolase, EC 3.5.1.4
   H2O + Indole-3-acetamide => NH3 + Indoleacetate  (cytosol)
   Genes: 152332_._3_._peg_._1496

Genes: 152332_._3_._peg_._2539, 152332_._3_._peg_._1496